PpGpp biosynthesis in Halobacillus dabanensis

Class: Purine metabolism. Proteins placed by automatic annotation (unreviewed entries).

Sub-pathway: ppGpp from GTP
Step 1 of 2: GTP diphosphokinase (EC 2.7.6.5). Genes: SAMN04487936_101207 (A0A1I3P8C2)
  GTP + ATP = guanosine 3'-diphosphate 5'-triphosphate + AMP [RHEA:22088]

Not placed at a step:
Other members. Genes: SAMN04487936_103232 (A0A1I3T885)
